Organism: Micromonospora olivasterospora. Proteins placed by automatic annotation (unreviewed entries).

Sub-pathway: sulfite from sulfate
Step 1 of 3: sulfate adenylyltransferase (EC 2.7.7.4). Genes: cysN (JD77_03276, A0A562ICC8)
  sulfate + ATP + H(+) = adenosine 5'-phosphosulfate + diphosphate [RHEA:18133]

Pathway: hydrogen sulfide biosynthesis (sulfur metabolism) in Micromonospora olivasterospora.
